XMP biosynthesis via de novo pathway in Flavobacterium sinopsychrotolerans

Class: Purine metabolism. Proteins placed by automatic annotation (unreviewed entries).

Sub-pathway: XMP from IMP
Step 1 of 1: IMP dehydrogenase (EC 1.1.1.205). Genes: guaB (SAMN04487942_1205, A0A1H8KJK8)
  IMP + NAD(+) + H2O = XMP + NADH + H(+) [RHEA:11708]
